Clusters of the STRING functional association network
Organism: Callithrix jacchus

Mixed, incl. Zinc ion import into synaptic vesicle, and Cdc42 protein signal transduction: SLC30A3, F6ZCB9_CALJA, ZNF513, RAPGEF1, RHOU
Mixed, incl. ARHGEF1-like, PH domain, and D5 dopamine receptor binding: GNA13, ARHGEF16, ARHGEF25, CGN, ARHGEF2, ARHGEF18, MCF2, AKAP13, ARHGEF12, ARHGEF33, PLEK2, ARHGEF28, EPB41L4B, GNA12, ARHGEF11, F7IMW2_CALJA, PLEKHG4B, ARHGEF10, LOC100404129, ENSCJAP00000077596
Mixed, incl. ARHGEF1-like, PH domain, and D5 dopamine receptor binding: GNA13, ARHGEF16, ARHGEF25, MCF2, AKAP13, ARHGEF12, ARHGEF33, PLEK2, ARHGEF28, GNA12, ARHGEF11, PLEKHG4B, ARHGEF10, LOC100404129, ENSCJAP00000077596
ARHGEF1-like, PH domain, and D5 dopamine receptor binding: GNA13, ARHGEF25, MCF2, AKAP13, ARHGEF12, PLEK2, ARHGEF28, GNA12, ARHGEF11, LOC100404129
D5 dopamine receptor binding, and Regulator of G protein signalling-like domain: GNA13, AKAP13, ARHGEF12, GNA12, ARHGEF11
Organellar small ribosomal subunit: F7BET9_CALJA, CHCHD1, MRPS15, F7I0H0_CALJA, MRPS10, MRPS24, DAP3, F6Y2W4_CALJA, AURKAIP1, MRPS11, MRPS23, MRPS34, F6Z5I0_CALJA, MRPS25, MRPS31, PTCD3, MRPS18B, MRPS26, MRPS17, F7H5P6_CALJA, F7H001_CALJA, MRPS14, MRPS21-2, MRPS12, MRPS30, PPP1R26, MRPS18A, MRPS18C, MRPS35, MRPS21, MRPS6, ERAL1, ENSCJAP00000071389, ENSCJAP00000071832, MRPS27, ENSCJAP00000073233, MRPS22, MRPS5, MRPS2, MRPS28, ENSCJAP00000078907
ARHGEF1-like, PH domain, and Positive regulation of keratinocyte migration: CGN, ARHGEF2, ARHGEF18, EPB41L4B, F7IMW2_CALJA
Mixed, incl. Rap protein signal transduction, and Ras GTPase-activating protein: RASA2, RASAL3, RASGRP2, RGL1, RGL3, RAPGEF4, RASA1, MAGI3, NRAS, RALB, RAP1A, NF1, RAPGEF3, SHOC2, F7I8T2_CALJA, RASA3, DAB2IP, RASGRP1, RAP2B, SPRED2, KRIT1, RALBP1, RAP1B, RALGDS, RASAL2, RAP1GAP, ENSCJAP00000056627, ENSCJAP00000058302, RAP2C, RAP1GAP2, RAPGEF6, RAPGEF2, SPRED1, HRAS, CSDE1, RALA, SIPA1, RGL2, ENSCJAP00000071228, ENSCJAP00000072686, RAP2A, MRAS, RRAS2, ENSCJAP00000077601, ENSCJAP00000078739
Mixed, incl. Ras GTPase-activating protein, and p38MAPK events: RASA2, RASAL3, RGL1, RGL3, RASA1, NRAS, RALB, NF1, SHOC2, F7I8T2_CALJA, RASA3, DAB2IP, SPRED2, RALBP1, RALGDS, RASAL2, ENSCJAP00000058302, SPRED1, HRAS, CSDE1, RALA, RGL2, ENSCJAP00000072686, MRAS, RRAS2, ENSCJAP00000078739
Ras GTPase-activating protein, and WH1 domain: RASA2, RASAL3, RASA1, NRAS, NF1, F7I8T2_CALJA, RASA3, DAB2IP, SPRED2, RASAL2, SPRED1, HRAS, ENSCJAP00000072686
Ras GTPase-activating protein, and Activation of RAS in B cells: RASA2, RASA1, NRAS, NF1, HRAS
Organellar small ribosomal subunit: CHCHD1, MRPS15, F7I0H0_CALJA, MRPS10, MRPS24, DAP3, F6Y2W4_CALJA, MRPS11, MRPS23, MRPS34, MRPS25, MRPS31, PTCD3, MRPS18B, MRPS26, F7H5P6_CALJA, F7H001_CALJA, MRPS14, MRPS12, MRPS30, PPP1R26, MRPS18A, MRPS18C, MRPS35, MRPS21, MRPS6, ERAL1, ENSCJAP00000071389, ENSCJAP00000071832, MRPS27, ENSCJAP00000073233, MRPS22, MRPS5, MRPS2, MRPS28, ENSCJAP00000078907
RASA3, PH domain, and Disabled homolog 2-interacting protein, C-terminal domain: F7I8T2_CALJA, RASA3, DAB2IP, RASAL2, ENSCJAP00000072686
Mixed, incl. Edg-2 lysophosphatidic acid receptor binding, and Glycoside transport: RGL1, RALB, RALBP1, RALGDS, RALA
Rap protein signal transduction, and Rap/Ran-GAP domain: RASGRP2, RAPGEF4, MAGI3, RAP1A, RAPGEF3, RASGRP1, RAP2B, KRIT1, RAP1B, RAP1GAP, ENSCJAP00000056627, RAP2C, RAP1GAP2, RAPGEF6, RAPGEF2, SIPA1, ENSCJAP00000071228, RAP2A, ENSCJAP00000077601
Rap1 signalling: RASGRP2, RAPGEF4, RAP1A, RAPGEF3, RASGRP1, KRIT1, RAP1B, RAP1GAP, SIPA1, ENSCJAP00000077601
Negative regulation of synaptic vesicle exocytosis, and Diacylglycerol binding: RASGRP2, RAP1A, RASGRP1, KRIT1, ENSCJAP00000077601
Organellar small ribosomal subunit: CHCHD1, MRPS15, MRPS10, DAP3, F6Y2W4_CALJA, MRPS11, MRPS23, MRPS34, MRPS25, MRPS31, PTCD3, MRPS18B, MRPS26, F7H5P6_CALJA, F7H001_CALJA, MRPS14, MRPS12, MRPS30, PPP1R26, MRPS18A, MRPS18C, MRPS35, MRPS6, ERAL1, ENSCJAP00000071832, MRPS27, MRPS22, MRPS5, MRPS2, MRPS28
Organellar small ribosomal subunit: CHCHD1, MRPS15, MRPS10, DAP3, F6Y2W4_CALJA, MRPS11, MRPS23, MRPS34, MRPS25, MRPS31, PTCD3, MRPS18B, MRPS26, MRPS12, MRPS30, MRPS18A, MRPS18C, MRPS35, MRPS6, ERAL1, MRPS27, MRPS22, MRPS5, MRPS2, MRPS28
Rap protein signal transduction, and Guanylate kinase activity: MAGI3, ENSCJAP00000056627, RAPGEF6, RAPGEF2, RAP2A
Mixed, incl. Rasip1/Radil, cargo-binding domain, and Kinase suppressor of RAS, SAM-like domain: RASIP1, BCL2L12, RASA4B, RASL10B, NAIF1, KSR2, RIT1, DGKQ
Organellar small ribosomal subunit: CHCHD1, MRPS15, MRPS10, DAP3, MRPS11, MRPS23, MRPS25, MRPS31, PTCD3, MRPS18B, MRPS26, MRPS12, MRPS30, MRPS35, MRPS6, MRPS27, MRPS22, MRPS5, MRPS2, MRPS28
Hyaluronidase, and Glycoside hydrolase family 2, catalytic domain: HYAL3, HYAL1, F7HNV5_CALJA, GUSB, SPAM1
RHO GTPases Activate WASPs and WAVEs, and Negative regulation of multicellular organism growth: NCKIPSD, MYO1E, F6WW47_CALJA, WAS, BAIAP2, ABI1, ABI2, WASF1, ARPC5L, WASF2, ARPC3, WIPF2, FAM170B, ACTR3, LOC100410640, ARPC1A, CYFIP2, NCKAP1L, WASF3, GPBAR1, ACTRT1, ARPC3-2, BRK1, ACTR3B, ARL10, ENSCJAP00000056652, LOC100404148, ENSCJAP00000057252, ABI3, LOC100391517, ENSCJAP00000059593, ENSCJAP00000060760, SCRN2, WASL, ARPC2, ACTR2, WIPF3, ENSCJAP00000063863, LUZP4, WIPF1, ARPC5, ENSCJAP00000066786, ENSCJAP00000066862, FNBP1L, ENSCJAP00000068019, ENSCJAP00000068033, NCKAP1, TTLL3, ENSCJAP00000072144, ENSCJAP00000074081, ENSCJAP00000074274, CYFIP1, ENSCJAP00000077552, ENSCJAP00000077628
RHO GTPases Activate WASPs and WAVEs: NCKIPSD, MYO1E, F6WW47_CALJA, WAS, BAIAP2, ABI1, ABI2, WASF1, ARPC5L, WASF2, ARPC3, WIPF2, FAM170B, ACTR3, LOC100410640, ARPC1A, CYFIP2, NCKAP1L, WASF3, GPBAR1, ACTRT1, ARPC3-2, BRK1, ACTR3B, ENSCJAP00000056652, LOC100404148, ENSCJAP00000057252, ABI3, ENSCJAP00000059593, ENSCJAP00000060760, SCRN2, WASL, ARPC2, ACTR2, WIPF3, ENSCJAP00000063863, WIPF1, ARPC5, ENSCJAP00000066786, ENSCJAP00000066862, FNBP1L, ENSCJAP00000068033, NCKAP1, TTLL3, ENSCJAP00000074081, ENSCJAP00000074274, CYFIP1, ENSCJAP00000077552
RHO GTPases Activate WASPs and WAVEs: NCKIPSD, MYO1E, F6WW47_CALJA, WAS, BAIAP2, ABI1, ABI2, WASF1, ARPC5L, WASF2, ARPC3, WIPF2, ACTR3, LOC100410640, ARPC1A, CYFIP2, NCKAP1L, WASF3, GPBAR1, ARPC3-2, BRK1, ACTR3B, ENSCJAP00000056652, ENSCJAP00000057252, ABI3, ENSCJAP00000059593, ENSCJAP00000060760, SCRN2, WASL, ARPC2, ACTR2, WIPF3, ENSCJAP00000063863, WIPF1, ARPC5, ENSCJAP00000066786, FNBP1L, NCKAP1, TTLL3, ENSCJAP00000074081, ENSCJAP00000074274, CYFIP1, ENSCJAP00000077552
Arp2/3 protein complex, and SCAR complex: NCKIPSD, BAIAP2, ABI1, ABI2, WASF1, ARPC5L, WASF2, ARPC3, ACTR3, LOC100410640, ARPC1A, CYFIP2, NCKAP1L, WASF3, GPBAR1, ARPC3-2, BRK1, ACTR3B, ENSCJAP00000056652, ENSCJAP00000057252, ABI3, ENSCJAP00000059593, ENSCJAP00000060760, SCRN2, ARPC2, ACTR2, ENSCJAP00000063863, ARPC5, ENSCJAP00000066786, NCKAP1, TTLL3, ENSCJAP00000074274, CYFIP1, ENSCJAP00000077552
Arp2/3 protein complex, and Bile acid receptor activity: NCKIPSD, ARPC5L, ARPC3, ACTR3, LOC100410640, ARPC1A, GPBAR1, ARPC3-2, ACTR3B, ENSCJAP00000057252, ENSCJAP00000059593, ARPC2, ACTR2, ENSCJAP00000063863, ARPC5, TTLL3, ENSCJAP00000077552
Organellar small ribosomal subunit: MRPS15, MRPS10, DAP3, MRPS11, MRPS25, MRPS31, PTCD3, MRPS26, MRPS12, MRPS35, MRPS6, MRPS27, MRPS22, MRPS5, MRPS28
Meiotic chromosome movement towards spindle pole, and Bile acid receptor activity: ACTR3, GPBAR1, ACTR3B, ACTR2, TTLL3
Arp2/3 protein complex: ARPC5L, ARPC3, LOC100410640, ARPC1A, ARPC2, ARPC5
Organellar small ribosomal subunit: MRPS15, MRPS10, DAP3, MRPS11, MRPS12, MRPS35, MRPS6, MRPS5
SCAR complex: BAIAP2, ABI1, ABI2, WASF1, WASF2, CYFIP2, NCKAP1L, WASF3, BRK1, NCKAP1, CYFIP1
Positive regulation of Arp2/3 complex-mediated actin nucleation: ABI2, WASF1, BRK1, NCKAP1, CYFIP1
WASP family, EVH1 domain, and WASH1: WAS, WIPF2, WASL, WIPF3, WIPF1
Mixed, incl. F-actin binding, and Tyrosine-protein phosphatase non-receptor type 12/18/22: RIN1, ARHGAP10, PTPN12, ABL1, PSTPIP1, ABL2
Mixed, incl. Profilin, and VASP tetramerisation domain: SCIN, SSH3, TMOD2, LOC100409006, TES, PFN4, ZYX, LIMK2, ENAH, DIAPH2, SSH2, SSH1, EVL, F7IIQ0_CALJA, LOC100407817, CFL2, PFN3, PFN1, GSN, CFL1, LIMK1, PFN2, LOC103794171, ENSCJAP00000071562, ENSCJAP00000072677, ENSCJAP00000073867, ENSCJAP00000073969, VASP, ENSCJAP00000076178, ENSCJAP00000077262
Mixed, incl. Profilin, and Actin filament depolymerization: SCIN, SSH3, TMOD2, LOC100409006, PFN4, LIMK2, DIAPH2, SSH2, SSH1, F7IIQ0_CALJA, CFL2, PFN3, PFN1, GSN, CFL1, LIMK1, PFN2, LOC103794171, ENSCJAP00000071562, ENSCJAP00000072677
Mixed, incl. Profilin, and Sequestering of actin monomers: SCIN, TMOD2, LOC100409006, PFN4, DIAPH2, PFN3, PFN1, GSN, PFN2, LOC103794171, ENSCJAP00000072677
Profilin, and Diaphanous, GTPase-binding domain superfamily: LOC100409006, PFN4, DIAPH2, PFN3, PFN1, PFN2
